EMBL GEMs Thauera humireducens SgZ 1: Arginine and proline metabolism
Organism: Thauera humireducens SgZ 1
31 reactions and 26 genes.
The model file names no subsystems; reactions are grouped by the subsystem or pathway that their identifiers have in BiGG, VMH, KEGG or MetaCyc, so a group may be only a fragment of its pathway.

- N2-Acetyl-L-ornithine + H2O -> Acetate + Ornithine in the cytosol. Acetylornithine deacetylase (EC 3.5.1.16), no gene assigned.
- Carbamoyl phosphate + Ornithine <-> L-Citrulline + H+ + Phosphate in the cytosol. Ornithine carbamoyltransferase (EC 2.1.3.3), encoded by WP_004251984.1.
- L-Aspartate + ATP + L-Citrulline -> AMP + N(omega)-(L-Arginino)succinate + H+ + Diphosphate in the cytosol. Argininosuccinate synthase (EC 6.3.4.5), encoded by WP_048709373.1.
- N(omega)-(L-Arginino)succinate <-> L-Arginine + Fumarate in the cytosol. Argininosuccinate lyase (EC 4.3.2.1), encoded by WP_048705826.1.
- L-Arginine + H+ -> Agmatine + CO2 in the cytosol. Arginine decarboxylase (EC 4.1.1.19), encoded by WP_004260892.1.
- 2-Oxoglutarate + Ornithine -> L-Glutamate + L-Glutamate 5-semialdehyde in the cytosol. Ornithine transaminase (EC 2.6.1.13), encoded by WP_038010513.1 or WP_048707803.1.
- L-Glutamate 5-semialdehyde -> 1-Pyrroline-5-carboxylate + H+ + H2O in the cytosol. L-glutamate 5-semialdehyde dehydratase (spontaneous), spontaneous (no gene).
- 1-Pyrroline-5-carboxylate + 2 H2O + NAD+ -> L-Glutamate + H+ + NADH in the cytosol. 1-pyrroline-5-carboxylate dehydrogenase (EC 1.5.1.12), encoded by WP_082794353.1.
- Acetyl-CoA + L-Glutamate -> N-Acetyl-L-glutamate + CoA + H+ in the cytosol. N-acetylglutamate synthase (EC 2.3.1.1), encoded by WP_004263007.1 or WP_048708395.1.
- N-Acetyl-L-glutamate + ATP -> N-Acetyl-L-glutamyl 5-phosphate + ADP in the cytosol. Acetylglutamate kinase (EC 2.7.2.8), encoded by WP_048706008.1.
- N-Acetyl-L-glutamate 5-semialdehyde + NADP+ + Phosphate <-> N-Acetyl-L-glutamyl 5-phosphate + H+ + NADPH in the cytosol. N-acetyl-g-glutamyl-phosphate reductase (EC 1.2.1.38), encoded by WP_048708538.1.
- N2-Acetyl-L-ornithine + 2-Oxoglutarate <-> N-Acetyl-L-glutamate 5-semialdehyde + L-Glutamate in the cytosol. Acetylornithine transaminase (EC 2.6.1.11), encoded by WP_038010513.1.
- ATP + L-Glutamate -> ADP + L-Glutamate 5-phosphate in the cytosol. Glutamate 5-kinase (EC 2.7.2.11), encoded by WP_048708500.1.
- L-Glutamate 5-phosphate + H+ + NADPH -> L-Glutamate 5-semialdehyde + NADP+ + Phosphate in the cytosol. Glutamate-5-semialdehyde dehydrogenase (EC 1.2.1.41), encoded by WP_048705933.1.
- L-Glutamate + 2-keto-4-methylthiobutyrate -> 2-Oxoglutarate + L-Methionine in the cytosol. 2-keto-4-methylthiobutyrate transamination (EC 2.6.1.5, 2.6.1.57), encoded by WP_048703000.1 or WP_048709410.1.
- 4-Aminobutanoate + 2-Oxoglutarate -> L-Glutamate + Succinic semialdehyde in the cytosol. 4-aminobutyrate transaminase (EC 2.6.1.19), encoded by WP_038010513.1.
- H2O + NAD+ + Succinic semialdehyde -> 2 H+ + NADH + Succinate in the cytosol. Succinate-semialdehyde dehydrogenase (NAD) (EC 1.2.1.24), encoded by WP_048705637.1 or WP_048706158.1.
- H2O + NADP+ + Succinic semialdehyde -> 2 H+ + NADPH + Succinate in the cytosol. Succinate-semialdehyde dehydrogenase (NADP) (EC 1.2.1.79), encoded by WP_048705637.1.
- 2-Oxoglutarate + Putrescine -> 4-Aminobutanal + L-Glutamate in the cytosol. Putrescine Transaminase (EC 2.6.1.82), no gene assigned.
- 4-Aminobutanal + H2O + NAD+ -> 4-Aminobutanoate + 2 H+ + NADH in the cytosol. Aminobutyraldehyde dehydrogenase (EC 1.2.1.3), encoded by WP_048707732.1.
- 1-Pyrroline-5-carboxylate + 2 H+ + NADPH -> NADP+ + L-Proline in the cytosol. Pyrroline-5-carboxylate reductase (EC 1.5.1.2), encoded by WP_048706606.1.
- FAD + L-Proline -> 1-Pyrroline-5-carboxylate + FADH2 + H+ in the cytosol. Proline dehydrogenase (EC 1.5.99.8), encoded by WP_082794353.1.
- S-Adenosyl-L-methionine + H+ -> S-Adenosylmethioninamine + CO2 in the cytosol. Adenosylmethionine decarboxylase (EC 4.1.1.50), no gene assigned.
- S-Adenosylmethioninamine + Putrescine -> 5-Methylthioadenosine + H+ + Spermidine in the cytosol. Spermidine synthase (EC 2.5.1.16), encoded by WP_048707190.1.
- 5-Methylthioadenosine + Phosphate -> Adenine + 5-Methylthio-5-deoxy-D-ribose 1-phosphate in the cytosol. 5  methylthioadenosine phosphorylase (EC 2.4.2.28), encoded by WP_048709741.1.
- 5-Methylthio-5-deoxy-D-ribose 1-phosphate <-> 5-Methylthio-5-deoxy-D-ribulose 1-phosphate in the cytosol. 5-methylthioribose-1-phosphate isomerase (EC 5.3.1.23), encoded by WP_048706153.1.
- 5-Methylthio-5-deoxy-D-ribulose 1-phosphate -> H2O + 2,3-diketo-5-methylthio-1-phosphopentane in the cytosol. 5-Methylthio-5-deoxy-D-ribulose 1-phosphate dehydratase (EC 4.2.1.109), no gene assigned.
- 3 H2O + 2 NAD+ + 2,3-diketo-5-methylthio-1-phosphopentane -> Formate + 4 H+ + 2 NADH + Phosphate + 2-keto-4-methylthiobutyrate in the cytosol. 2,3-diketo-5-methylthio-1-phosphopentane degradation reaction, no gene assigned.
- H2O + L-Prolinylglycine -> Glycine + L-Proline in the cytosol. Aminopeptidase (pro-gly), encoded by WP_004261556.1 or WP_048705478.1.
- L-Arginine + H+ -> Agmatine + CO2 in the periplasm. Arginine decarboxylase (EC 4.1.1.19), no gene assigned.
- 2 ATP + L-Glutamine + H2O + Bicarbonate -> 2 ADP + Carbamoyl phosphate + L-Glutamate + 2 H+ + Phosphate in the cytosol. Carbamoyl-phosphate synthase (glutamine-hydrolysing) (EC 6.3.5.5), encoded by WP_004252989.1 or WP_048708940.1 or (WP_004252989.1 and WP_048708940.1).

Genes: WP_038010513.1, WP_048707732.1, WP_048706008.1, WP_004263007.1, WP_048708395.1, WP_048708538.1, WP_004261556.1, WP_048705478.1, WP_004260892.1, WP_048705826.1, WP_048709373.1, WP_004252989.1, WP_048708940.1, WP_048705933.1, WP_048708500.1, WP_048709741.1, WP_048706153.1, WP_004251984.1, WP_048707803.1, WP_082794353.1, WP_048706606.1, WP_048707190.1, WP_048705637.1, WP_048706158.1, WP_048703000.1, WP_048709410.1